RNA biosynthesis > organelle machinery > RNA polymerase activities > plastid-encoded RNA polymerase (PEP) complex > essential co-factor components > component PAP3/TAC10
Trochodendron aralioides, MapMan bin assignment (PLAZA 5.0)

Identifier: 15.6.1.2.2.3
Parent bin: RNA biosynthesis > organelle machinery > RNA polymerase activities > plastid-encoded RNA polymerase (PEP) complex > essential co-factor components

Genes assigned to this bin (1):
- TAR622G1334
